Lipid IV(A) biosynthesis in Brumimicrobium glaciale

Class: Glycolipid biosynthesis. Proteins placed by automatic annotation (unreviewed entries).

Sub-pathway: lipid IV(A) from (3R)-3-hydroxytetradecanoyl-[acyl-carrier-protein] and UDP-N-acetyl-alpha-D-glucosamine
Step 2 of 6: UDP-3-O-acyl-N-acetylglucosamine deacetylase (EC 3.5.1.108); 3-hydroxyacyl-[acyl-carrier-protein] dehydratase (EC 4.2.1.59). Genes: fabZ (ERX46_04845, A0A4Q4KMW2)
  a UDP-3-O-[(3R)-3-hydroxyacyl]-N-acetyl-alpha-D-glucosamine + H2O = a UDP-3-O-[(3R)-3-hydroxyacyl]-alpha-D-glucosamine + acetate [RHEA:67816]
  a (3R)-hydroxyacyl-[ACP] = a (2E)-enoyl-[ACP] + H2O [RHEA:13097]
Step 6 of 6: tetraacyldisaccharide 4'-kinase (EC 2.7.1.130). Genes: lpxK (ERX46_10080, A0A4Q4KLN6)
  a lipid A disaccharide + ATP = a lipid IVA + ADP + H(+) [RHEA:67840]
